Organism: Xenopus tropicalis

Inferred computationally, by protein orthology, from the curated human pathway; names of forms and residue numbers follow that pathway's proteins.

Steps (the source gives no order):

Step 1: Stalled 55S mitochondrial ribosome is dissociated to yield 28S subunit and 39S subunit:mRNA:peptidyl-tRNA:tRNA
Equation: 55S ribosome:mRNA:peptidyl-tRNA at P site:tRNA at E site + MALSU1:MIEF1:NDUFAB1 => 28S ribosomal subunit + 39S ribosomal subunit:mRNA:peptidyl-tRNA at P site:tRNA at E site:MALSU1:MIEF:NDUFAB1
Compartment: mitochondrial inner membrane
Where:
  55S ribosome:mRNA:peptidyl-tRNA at P site:tRNA at E site = complex of 55S ribosome, mRNA, Ghost homologue of Mature tRNA with 3' CCA, peptidyl-tRNA with elongated peptide
  55S ribosome = complex of 28S ribosomal subunit, 39S ribosomal subunit
  28S ribosomal subunit = complex of MRPS34, MRPS31, MRPS26, MRPS17, Ghost homologue of MRPS33, MRPS7, MRPS9, MRPS23, MRPS14, MRPS21, MRPS35, MRPS18A,B,C, CHCHD1, DAP3, Ghost homologue of MRPS27, MRPS15, MRPS11, Ghost homologue of PTCD3, MRPS2, MRPS25, Ghost homologue of MRPS12, Ghost homologue of MRPS10, ERAL1, MRPS28, Ghost homologue of MRPS5, MRPS6, MRPS22, aurkaip1, Ghost homologue of MRPS30, kgd4, MRPS24, Ghost homologue of Mitochondrial 12S rRNA, MRPS16
  MRPS18A,B,C = any of MRPS18A, mrps18c
  39S ribosomal subunit = complex of mrpl58, Ghost homologue of MT-TV, MRPL15, MRPL18, Ghost homologue of MRPL43, MRPL1, MRPL22, Ghost homologue of MRPL38, MRPL17, MRPL45, Ghost homologue of MRPL10, MRPL53, gadd45gip1, Ghost homologue of Mitochondrial 16S rRNA, Ghost homologue of MRPL35, Ghost homologue of MRPL33, MRPL52, MRPL27, MRPL48, 2 OXA1L, Ghost homologue of MRPL34, Ghost homologue of MRPL36, MRPL54, MRPL2, MRPL39, MRPL13, Ghost homologue of MRPL14, MRPL4, MRPL16, MRPL37, Ghost homologue of MRPL47, MRPL55, MRPL28, MRPL12, MRPL11, Ghost homologue of MRPL32, MRPL21, MRPL20, MRPL23, MRPL3, Ghost homologue of MRPL9, Ghost homologue of MRPL44, Ghost homologue of MRPL50, MRPL24, MRPL19, MRPL42, MRPL30, MRPL49, MRPL41, MRPL40, MRPL57, MRPL46, Ghost homologue of MRPL51
  MALSU1:MIEF1:NDUFAB1 = complex of phospho-ndufab1, MALSU1, MIEF1
  phospho-ndufab1: with O-phosphopantetheine-L-serine at 112
  39S ribosomal subunit:mRNA:peptidyl-tRNA at P site:tRNA at E site:MALSU1:MIEF:NDUFAB1 = complex of 39S ribosomal subunit, mRNA, Ghost homologue of Mature tRNA with 3' CCA, MALSU1:MIEF1:NDUFAB1, peptidyl-tRNA with elongated peptide
References, PMID: 33243891, 28892042

Step 2: 55S mitochondrial ribosome:non-stop mRNA binds ICT1 (MRPL58)
Equation: mrpl58 [mitochondrial matrix] + 55S ribosome:non-stop mRNA:peptidyl-tRNA at P-site:tRNA at E-site [mitochondrial inner membrane] => 55S ribosome:non-stop mRNA:peptidyl-tRNA at P-site:tRNA at E-site:ICT1 [mitochondrial inner membrane]
Where:
  55S ribosome:non-stop mRNA:peptidyl-tRNA at P-site:tRNA at E-site = complex of 55S ribosome, Ghost homologue of Mature tRNA with 3' CCA, peptidyl-tRNA with elongated peptide, Ghost homologue of non-stop mRNA
  55S ribosome:non-stop mRNA:peptidyl-tRNA at P-site:tRNA at E-site:ICT1 = complex of mrpl58, 55S ribosome, Ghost homologue of Mature tRNA with 3' CCA, peptidyl-tRNA with elongated peptide, Ghost homologue of non-stop mRNA
References, PMID: 20186120, 27029019, 33878294

Genes (66): aurkaip1, chchd1, dap3, eral1, gadd45gip1, kgd4, malsu1, mief1, mrpl1, mrpl11, mrpl12, mrpl13, mrpl15, mrpl16, mrpl17, mrpl18, mrpl19, mrpl2, mrpl20, mrpl21, mrpl22, mrpl23, mrpl24, mrpl27, mrpl28, mrpl3, mrpl30, mrpl37, mrpl39, mrpl4, mrpl40, mrpl41, mrpl42, mrpl45, mrpl46, mrpl48, mrpl49, mrpl52, mrpl53, mrpl54, mrpl55, mrpl57, mrpl58, mrps11, mrps14, mrps15, mrps16, mrps17, mrps18a, mrps18c, mrps2, mrps21, mrps22, mrps23, mrps24, mrps25, mrps26, mrps28, mrps31, mrps34, mrps35, mrps6, mrps7, mrps9, ndufab1, oxa1l

These steps make up the pathway: Mitochondrial ribosome-associated quality control
Reactome R-XTR-9937383; GO: mitochondrial translational termination (GO:0070126)

Parent pathway: Mitochondrial translation

References, PMID: 20186120, 33243891, 27029019, 33966939, 34923906